# Scf00163.g11165 targets

Organism: Utricularia gibba
Source: PlantRegMap
Method: promoter motif matches that lie in conserved elements or pass the FunTFBS conservation filter

Targets with a functional binding site (FunTFBS) (11):
Scf00432.g17573, Scf00351.g16063, Scf00021.g2956, Scf00258.g13981, Scf00362.g16292, Scf00021.g2957, Scf00351.g16064, Scf01240.g24276, Scf00445.g17812, Scf00279.g14508, Scf00432.g17574

Targets with a motif in a conserved element (46):
Scf00024.g3235, Scf00026.g3390, Scf00009.g1490, Scf00160.g11043, Scf00698.g20922, Scf00058.g6009, Scf00212.g12713, Scf00710.g21044, Scf00142.g10341, Scf01088.g23665, Scf00319.g15383, Scf00465.g18114, Scf00464.g18108, Scf00068.g6655, Scf00489.g18536, Scf00938.g22834, Scf00052.g5633, Scf00284.g14636, Scf00216.g12882, Scf00520.g18962, Scf00280.g14536, Scf00586.g19787, Scf00544.g19280, Scf01007.g23225, Scf00706.g21004,
Scf00702.g20960, Scf00042.g4813, Scf00588.g19814, Scf01088.g23664, Scf00071.g6842, Scf00458.g18026, Scf00185.g11828, Scf00010.g1642, Scf00015.g2205, Scf00632.g20273, Scf00136.g10143, Scf00139.g10229, Scf00011.g1740, Scf00462.g18096, Scf00014.g2140, Scf00110.g8974, Scf01201.g24144, Scf00070.g6813, Scf00710.g21045, Scf00202.g12415, Scf00989.g23149
